Organism: Oryza officinalis

Inferred computationally, by protein orthology, from the curated rice pathway; names of forms and residue numbers follow that pathway's proteins.

Steps:

1. pantoyl lactone+beta-alanine->pantothenate
Equation: pantoyl lactone + b-Ala -> PanK
Location: cytosol
Enzyme or catalyst: Homologues of pantoate--beta-alanine ligase (LOC_OS03G63490.1), pantoate-beta-alanine ligase activity (EC 6.3.2.1)
Where:
  pantoyl lactone = (R)-pantolactone
  b-Ala = beta-alanine zwitterion
  PanK = (R)-pantothenate
  Homologues of pantoate--beta-alanine ligase (LOC_OS03G63490.1) = any of OfLcomp14473_c0_seq1, OfLcomp14473_c0_seq2
Leads on, in another pathway, to: Pantothenate kinase

Members (2): OfLcomp14473_c0_seq1, OfLcomp14473_c0_seq2

These steps make up the pathway: Pantothenate biosynthesis III
Plant Reactome R-OOF-1119568; GO: pantothenate biosynthetic process (GO:0015940)

Part of: Cofactor biosyntheses